Organism: Methylophilus medardicus. Proteins placed by automatic annotation (unreviewed entries).

Member: molybdopterin synthase (EC 2.8.1.12). Genes: FIU01_04690 (A0A5B8CS39)
  2 [molybdopterin-synthase sulfur-carrier protein]-C-terminal-Gly-aminoethanethioate + cyclic pyranopterin phosphate + H2O = molybdopterin + 2 [molybdopterin-synthase sulfur-carrier protein]-C-terminal Gly-Gly + 2 H(+) [RHEA:26333]
Member: molybdopterin adenylyltransferase (EC 2.7.7.75). Genes: FIU01_03730 (A0A5B8CRB8)
  molybdopterin + ATP + H(+) = adenylyl-molybdopterin + diphosphate [RHEA:31331]
Member: molybdopterin molybdotransferase (EC 2.10.1.1). Genes: FIU01_10825 (A0A5B8CVN2)
  adenylyl-molybdopterin + molybdate = Mo-molybdopterin + AMP + H(+) [RHEA:35047]
Member: GTP 3',8-cyclase (EC 4.1.99.22). Genes: moaA (FIU01_10815, A0A5B8CVV8)
  GTP + AH2 + S-adenosyl-L-methionine = (8S)-3',8-cyclo-7,8-dihydroguanosine 5'-triphosphate + 5'-deoxyadenosine + L-methionine + A + H(+) [RHEA:49576]
Member: cyclic pyranopterin monophosphate synthase (EC 4.6.1.17). Genes: moaC (FIU01_11440, A0A5B8CUV1)
  (8S)-3',8-cyclo-7,8-dihydroguanosine 5'-triphosphate = cyclic pyranopterin phosphate + diphosphate [RHEA:49580]
Other members. Genes: moaD (FIU01_04685, A0A5B8CSN0)

Pathway: molybdopterin biosynthesis (cofactor biosynthesis) in Methylophilus medardicus.
